Pathway: Carbon fixation in photosynthetic organisms - Azospirillum thermophilum
KEGG pathway azz00710
Organism: Azospirillum thermophilum (Prokaryotes > Bacteria > Alphaproteobacteria > Azospirillum)
Genes are placed on KEGG's reference pathway by orthology. The organism may not use every step.
Class: Metabolism > Energy metabolism

CAM (Crassulacean acid metabolism), dark (module M00168, complete in this genome)
1. Phosphoenolpyruvate + CO2 => Oxaloacetate. Orthophosphate + Oxaloacetate <=> H2O + Phosphoenolpyruvate + CO2 (R00345, EC 4.1.1.31). Catalysed by phosphoenolpyruvate carboxylase: DEW08_03965.
2. Oxaloacetate => (S)-Malate. (S)-Malate + NAD+ <=> Oxaloacetate + NADH + H+ (R00342, EC 1.1.1.37). Catalysed by malate dehydrogenase: mdh (DEW08_16505).

Reductive pentose phosphate cycle (Calvin cycle) (module M00165, partly present)
1. CO2 + D-Ribulose 1,5-bisphosphate => 3-Phospho-D-glycerate. Reaction R00024. No gene is listed for this step.
2. 3-Phospho-D-glycerate => 3-Phospho-D-glyceroyl phosphate. ATP + 3-Phospho-D-glycerate <=> ADP + 3-Phospho-D-glyceroyl phosphate (R01512, EC 2.7.2.3). Catalysed by phosphoglycerate kinase: pgk (DEW08_15565).
3. 3-Phospho-D-glyceroyl phosphate => D-Glyceraldehyde 3-phosphate. D-Glyceraldehyde 3-phosphate + Orthophosphate + NAD+ <=> 3-Phospho-D-glyceroyl phosphate + NADH + H+ (R01061, EC 1.2.1.12). Catalysed by glyceraldehyde 3-phosphate dehydrogenase (phosphorylating): gap (DEW08_04575), gap (DEW08_27145), gap (DEW08_27185).
4. D-Glyceraldehyde 3-phosphate => Glycerone phosphate. Reaction R01015. No gene is listed for this step.
5. D-Glyceraldehyde 3-phosphate + Glycerone phosphate => D-Fructose 1,6-bisphosphate. D-Fructose 1,6-bisphosphate <=> Glycerone phosphate + D-Glyceraldehyde 3-phosphate (R01068, EC 4.1.2.13). Catalysed by fructose-bisphosphate aldolase, class II: DEW08_00535; fructose-bisphosphate aldolase, class I: DEW08_04600, DEW08_27545.
6. D-Fructose 1,6-bisphosphate => D-Fructose 6-phosphate. D-Fructose 1,6-bisphosphate + H2O <=> D-Fructose 6-phosphate + Orthophosphate (R00762, EC 3.1.3.11). Catalysed by fructose-1,6-bisphosphatase II / sedoheptulose-1,7-bisphosphatase: glpX (DEW08_14205).
7. D-Fructose 6-phosphate + D-Glyceraldehyde 3-phosphate <=> D-Erythrose 4-phosphate + D-Xylulose 5-phosphate (R01067, EC 2.2.1.1). Catalysed by transketolase: tkt (DEW08_04570).
8. D-Erythrose 4-phosphate + Glycerone phosphate => Sedoheptulose 1,7-bisphosphate. Sedoheptulose 1,7-bisphosphate <=> Glycerone phosphate + D-Erythrose 4-phosphate (R01829, EC 4.1.2.13). Catalysed by fructose-bisphosphate aldolase, class II: DEW08_00535; fructose-bisphosphate aldolase, class I: DEW08_04600, DEW08_27545.
9. From the product of step 7: D-Erythrose 4-phosphate + D-Fructose 6-phosphate => Sedoheptulose 7-phosphate + D-Glyceraldehyde 3-phosphate. Sedoheptulose 7-phosphate + D-Glyceraldehyde 3-phosphate <=> D-Erythrose 4-phosphate + D-Fructose 6-phosphate (R08575, EC 2.2.1.2). Catalysed by transaldolase: fsa (DEW08_15500).
10. From the product of step 8: Sedoheptulose 1,7-bisphosphate => Sedoheptulose 7-phosphate. Sedoheptulose 1,7-bisphosphate + H2O <=> Sedoheptulose 7-phosphate + Orthophosphate (R01845, EC 3.1.3.11, 3.1.3.37). Catalysed by fructose-1,6-bisphosphatase II / sedoheptulose-1,7-bisphosphatase: glpX.
11. Sedoheptulose 7-phosphate + D-Glyceraldehyde 3-phosphate <=> D-Ribose 5-phosphate + D-Xylulose 5-phosphate (R01641, EC 2.2.1.1). Catalysed by transketolase: tkt.
12. D-Ribose 5-phosphate <=> D-Ribulose 5-phosphate (R01056, EC 5.3.1.6). Catalysed by ribose 5-phosphate isomerase B: rpiB (DEW08_15775).
13. From the product of step 11: D-Xylulose 5-phosphate => D-Ribulose 5-phosphate. D-Ribulose 5-phosphate <=> D-Xylulose 5-phosphate (R01529, EC 5.1.3.1). Catalysed by ribulose-phosphate 3-epimerase: DEW08_13260.
14. D-Ribulose 5-phosphate => D-Ribulose 1,5-bisphosphate. Reaction R01523. No gene is listed for this step.

Further reactions
  (S)-Malate <=> Pyruvate + CO2. (S)-Malate + NADP+ <=> Pyruvate + CO2 + NADPH + H+ (R00216, EC 1.1.1.40). Catalysed by malate dehydrogenase (oxaloacetate-decarboxylating)(NADP+): DEW08_04385, DEW08_18160, DEW08_26690.

Modules complete in this genome
  CAM (Crassulacean acid metabolism), dark (M00168)
